EMBL GEMs Nocardiopsis lucentensis DSM 44048: Oxidative Phosphorylation
Organism: Nocardiopsis lucentensis DSM 44048
17 reactions and 30 genes.
The model file names no subsystems; reactions are grouped by the subsystem or pathway that their identifiers have in BiGG, VMH, KEGG or MetaCyc, so a group may be only a fragment of its pathway.

1. Glucose dehydrogenase (ubiquinone-8 as acceptor) (periplasm) (GLCDpp)
   Ubiquinone-8 [cytosol] + D-Glucose [periplasm] + H2O [periplasm] => Ubiquinol-8 [cytosol] + D-Gluconate [periplasm] + H+ [periplasm]
   Genes: WP_017599255.1

2. L-Lactate dehydrogenase (ubiquinone) (L_LACD2), EC 1.1.2.3
   L-Lactate + Ubiquinone-8 => Pyruvate + Ubiquinol-8  (cytosol)
   Genes: WP_017600995.1 and WP_017600996.1 and WP_026128026.1

3. NADH dehydrogenase (ubiquinone-8 ) (NADH5)
   H+ + NADH + Ubiquinone-8 => NAD+ + Ubiquinol-8  (cytosol)
   Genes: WP_017597734.1

4. NADPH Quinone Reductase (Ubiquinone-8) (NADPHQR2)
   H+ + NADPH + Ubiquinone-8 => NADP+ + Ubiquinol-8  (cytosol)
   Genes: WP_017597990.1 or WP_017600462.1 or WP_017600936.1

5. Nitrate reductase (Ubiquinol-8) (NO3R1)
   2 H+ [cytosol] + Nitrate [cytosol] + Ubiquinol-8 [cytosol] => H2O [cytosol] + Nitrite [cytosol] + Ubiquinone-8 [cytosol] + 2 H+ [extracellular space]

6. Nitrite Reductase (NADH) (NTRIR2x), EC 1.7.1.4
   5 H+ + 3 NADH + Nitrite => 2 H2O + 3 NAD+ + Ammonium  (cytosol)
   Genes: WP_017597626.1 and WP_017597627.1 and WP_017598270.1

7. QRr
   H+ + NADPH + Ubiquinone => NADP+ + Ubiquinol  (cytosol)
   Genes: WP_017601482.1

8. Thioredoxin reductase (NADPH) (TRDR), EC 1.8.1.9
   H+ + NADPH + Oxidized thioredoxin => NADP+ + Reduced thioredoxin  (cytosol)
   Genes: WP_017597581.1 or WP_017600686.1 or WP_017601208.1 or WP_017601385.1 or WP_017602388.1 or WP_083924090.1

9. CYO1a
   2 H+ [cytosol] + 2 Ferricytochrome c [cytosol] + Ubiquinol [cytosol] => 2 H+ [extracellular space] + 2 Ferrocytochrome c C42H53FeN8O6S2 [cytosol] + Ubiquinone [cytosol]
   Genes: WP_017600021.1 and WP_017600022.1 and WP_083924254.1

10. CYO1b
   0.5 O2 + 2 Ferrocytochrome c C42H53FeN8O6S2 => H2O + 2 Ferricytochrome c  (cytosol)
   Genes: WP_017597429.1 and WP_017600037.1 and WP_026127566.1 and WP_083924255.1

11. Cytochrome oxidase bd (menaquinol-8: 2 protons) (periplasm) (CYTBD2pp)
   2 H+ [cytosol] + Menaquinol 8 [cytosol] + 0.5 O2 [cytosol] => H2O [cytosol] + Menaquinone 8 [cytosol] + 2 H+ [periplasm]
   Genes: WP_017598186.1 and WP_017598187.1 and WP_017598189.1 and WP_017599464.1

12. L-Lactate dehydrogenase (menaquinone) (L_LACD3), EC 1.1.2.3
   L-Lactate + Menaquinone 8 => Menaquinol 8 + Pyruvate  (cytosol)
   Genes: WP_017600995.1 and WP_017600996.1 and WP_026128026.1

13. NADH dehydrogenase (menaquinone-8 & 0 protons) (NADH10)
   H+ + Menaquinone 8 + NADH => Menaquinol 8 + NAD+  (cytosol)
   Genes: WP_017597734.1 or WP_017600377.1

14. NADPH Quinone Reductase (Menaquinone-8) (NADPHQR3)
   H+ + Menaquinone 8 + NADPH => Menaquinol 8 + NADP+  (cytosol)
   Genes: WP_017600377.1 or WP_017600462.1

15. NADH dehydrogenase (demethylmenaquinone-8 & 0 protons) (NADH9)
   2-Demethylmenaquinone 8 + H+ + NADH => 2-Demethylmenaquinol 8 + NAD+  (cytosol)
   Genes: WP_017597734.1

16. Tetrathionate Dehydrogenase Demethylmenaquinol 8 periplasm (TETDHpp2)
   2-Demethylmenaquinol 8 [cytosol] + Tetrathionate [periplasm] => 2-Demethylmenaquinone 8 [cytosol] + 2 H+ [periplasm] + 2 Thiosulfate [periplasm]

17. NADPH Quinone Reductase (2-Demethylmenaquinone-8) (NADPHQR4)
   2-Demethylmenaquinone 8 + H+ + NADPH => 2-Demethylmenaquinol 8 + NADP+  (cytosol)
   Genes: WP_017600462.1